# Terpenoid backbone biosynthesis - Dickeya lacustris
KEGG pathway dlc00900
Organism: Dickeya lacustris (Prokaryotes > Bacteria > Enterobacteria > Dickeya)
Genes are placed on KEGG's reference pathway by orthology. The organism may not use every step.
Class: Metabolism > Metabolism of terpenoids and polyketides

Terpenoids, also known as isoprenoids, are a large class of natural products consisting of isoprene (C5) units. There are two biosynthetic pathways, the mevalonate pathway and the non-mevalonate pathway or the MEP/DOXP pathway, for the terpenoid building blocks: isopentenyl diphosphate (IPP) and dimethylallyl diphosphate (DMAPP). The action of prenyltransferases then generates higher-order building blocks: geranyl diphosphate (GPP), farsenyl diphosphate (FPP), and geranylgeranyl diphosphate (GGPP), which are the precursors of monoterpenoids (C10), sesquiterpenoids (C15), and diterpenoids (C20), respectively. Condensation of these building blocks gives rise to the precursors of sterols (C30) and carotenoids (C40). The MEP/DOXP pathway is absent in higher animals and fungi, but in green plants the MEP/DOXP and mevalonate pathways co-exist in separate cellular compartments. The MEP/DOXP pathway, operating in the plastids, is responsible for the formation of essential oil monoterpenes and linalyl acetate, some sesquiterpenes, diterpenes, and carotenoids and phytol. The mevalonate pathway, operating in the cytosol, gives rise to triterpenes, sterols, and most sesquiterpenes.

C5 isoprenoid biosynthesis, non-mevalonate pathway (module M00096, partly present)
Step 1: D-Glyceraldehyde 3-phosphate + Pyruvate <=> 1-Deoxy-D-xylulose 5-phosphate. Reaction R05636. No gene is listed for this step.
Step 2: 1-Deoxy-D-xylulose 5-phosphate => 2-C-Methyl-D-erythritol 4-phosphate. 2-C-Methyl-D-erythritol 4-phosphate + NADP+ <=> 1-Deoxy-D-xylulose 5-phosphate + NADPH + H+ (R05688, EC 1.1.1.267). Catalysed by 1-deoxy-D-xylulose-5-phosphate reductoisomerase: ispC (O1Q98_16775).
Step 3: 2-C-Methyl-D-erythritol 4-phosphate => 4-(Cytidine 5'-diphospho)-2-C-methyl-D-erythritol. Reaction R05633. No gene is listed for this step.
Step 4: 4-(Cytidine 5'-diphospho)-2-C-methyl-D-erythritol => 2-Phospho-4-(cytidine 5'-diphospho)-2-C-methyl-D-erythritol. 4-(Cytidine 5'-diphospho)-2-C-methyl-D-erythritol + ATP <=> 2-Phospho-4-(cytidine 5'-diphospho)-2-C-methyl-D-erythritol + ADP (R05634, EC 2.7.1.148). Catalysed by 4-diphosphocytidyl-2-C-methyl-D-erythritol kinase: ispE (O1Q98_01510).
Step 5: 2-Phospho-4-(cytidine 5'-diphospho)-2-C-methyl-D-erythritol => 2-C-Methyl-D-erythritol 2,4-cyclodiphosphate. 2-Phospho-4-(cytidine 5'-diphospho)-2-C-methyl-D-erythritol <=> 2-C-Methyl-D-erythritol 2,4-cyclodiphosphate + CMP (R05637, EC 4.6.1.12). Catalysed by 2-C-methyl-D-erythritol 2,4-cyclodiphosphate synthase: ispF (O1Q98_15695).
Step 6: 2-C-Methyl-D-erythritol 2,4-cyclodiphosphate => 1-Hydroxy-2-methyl-2-butenyl 4-diphosphate. 2-C-Methyl-D-erythritol 2,4-cyclodiphosphate + 2 Reduced ferredoxin <=> 1-Hydroxy-2-methyl-2-butenyl 4-diphosphate + H2O + 2 Oxidized ferredoxin (R08689, EC 1.17.7.1). Catalysed by (E)-4-hydroxy-3-methylbut-2-enyl-diphosphate synthase: ispG (O1Q98_06450). Alternatively: 1-Hydroxy-2-methyl-2-butenyl 4-diphosphate + H2O + Oxidized flavodoxin <=> 2-C-Methyl-D-erythritol 2,4-cyclodiphosphate + Reduced flavodoxin (R10859, EC 1.17.7.3). Catalysed by (E)-4-hydroxy-3-methylbut-2-enyl-diphosphate synthase: ispG.
Step 7: 1-Hydroxy-2-methyl-2-butenyl 4-diphosphate => Isopentenyl diphosphate. 1-Hydroxy-2-methyl-2-butenyl 4-diphosphate + 2 Reduced ferredoxin + 2 H+ <=> Isopentenyl diphosphate + 2 Oxidized ferredoxin + H2O (R05884, EC 1.17.7.4). Catalysed by 4-hydroxy-3-methylbut-2-en-1-yl diphosphate reductase: ispH (O1Q98_14395).
Step 8: Isopentenyl diphosphate <=> Dimethylallyl diphosphate. Reaction R01123. No gene is listed for this step.

C10-C20 isoprenoid biosynthesis, bacteria (module M00364, partly present)
Step 1: Dimethylallyl diphosphate + Isopentenyl diphosphate => Geranyl diphosphate. Dimethylallyl diphosphate + Isopentenyl diphosphate <=> Diphosphate + Geranyl diphosphate (R01658, EC 2.5.1.1). Catalysed by farnesyl diphosphate synthase: ispA (O1Q98_17095).
Step 2: Geranyl diphosphate + Isopentenyl diphosphate => trans,trans-Farnesyl diphosphate. Geranyl diphosphate + Isopentenyl diphosphate <=> Diphosphate + trans,trans-Farnesyl diphosphate (R02003, EC 2.5.1.10). Catalysed by farnesyl diphosphate synthase: ispA.
Step 3: trans,trans-Farnesyl diphosphate + Isopentenyl diphosphate => Geranylgeranyl diphosphate. Reaction R02061. No gene is listed for this step.

Further reactions
trans-Anhydromevalonate 5-phosphate => Isopentenyl phosphate. trans-Anhydromevalonate 5-phosphate <=> Isopentenyl phosphate + CO2 (R12895, EC 4.1.1.126). Catalysed by flavin prenyltransferase: O1Q98_05630.
1-Hydroxy-2-methyl-2-butenyl 4-diphosphate => Dimethylallyl diphosphate. Dimethylallyl diphosphate + 2 Oxidized ferredoxin + H2O <=> 1-Hydroxy-2-methyl-2-butenyl 4-diphosphate + 2 Reduced ferredoxin + 2 H+ (R08210, EC 1.17.7.4). Catalysed by 4-hydroxy-3-methylbut-2-en-1-yl diphosphate reductase: ispH.
trans,trans-Farnesyl diphosphate => di-trans,poly-cis-Undecaprenyl diphosphate. trans,trans-Farnesyl diphosphate + 8 Isopentenyl diphosphate <=> di-trans,poly-cis-Undecaprenyl diphosphate + 8 Diphosphate (R06447, EC 2.5.1.31). Catalysed by undecaprenyl diphosphate synthase: ispU (O1Q98_16780).
trans,trans-Farnesyl diphosphate => all-trans-Octaprenyl diphosphate. trans,trans-Farnesyl diphosphate + 5 Isopentenyl diphosphate <=> all-trans-Octaprenyl diphosphate + 5 Diphosphate (R09248, EC 2.5.1.90). Catalysed by octaprenyl-diphosphate synthase: ispB (O1Q98_08530).

Compounds on the reference map, across all species
Pyruvate; Acetyl-CoA; D-Glyceraldehyde 3-phosphate; Isopentenyl diphosphate; Dimethylallyl diphosphate; Acetoacetyl-CoA; Geranyl diphosphate; Geranylgeranyl diphosphate; (S)-3-Hydroxy-3-methylglutaryl-CoA; (R)-Mevalonate; trans,trans-Farnesyl diphosphate; (R)-5-Phosphomevalonate; (2E,6E)-Farnesol; (R)-5-Diphosphomevalonate; all-trans-Hexaprenyl diphosphate; cis-1,4-Polyisoprene; 2-trans,6-trans-Farnesal; all-trans-Nonaprenyl diphosphate; all-trans-Octaprenyl diphosphate; all-trans-Heptaprenyl diphosphate; all-trans-Pentaprenyl diphosphate; Protein C-terminal S-farnesyl-L-cysteine; di-trans,poly-cis-Undecaprenyl diphosphate; Protein C-terminal S-farnesyl-L-cysteine methyl ester; Phytyl diphosphate; ditrans,polycis-Polyprenyl diphosphate; Polyprenol; 2-C-Methyl-D-erythritol 4-phosphate; 4-(Cytidine 5'-diphospho)-2-C-methyl-D-erythritol; 2-Phospho-4-(cytidine 5'-diphospho)-2-C-methyl-D-erythritol; 1-Deoxy-D-xylulose 5-phosphate; 2-C-Methyl-D-erythritol 2,4-cyclodiphosphate; 1-Hydroxy-2-methyl-2-butenyl 4-diphosphate; Isoprene; 2-cis,6-trans-Farnesyl diphosphate; all-trans-Decaprenyl diphosphate; trans,octacis-Decaprenyl diphosphate; Farnesylcysteine; 2-cis,6-cis-Farnesyl diphosphate; tritrans,heptacis-Undecaprenyl diphosphate; trans,polycis-Polyprenyl diphosphate; S-Farnesyl protein; trans,trans-Farnesyl phosphate; Isopentenyl phosphate; (R)-Mevalonate 3-phosphate; (R)-Mevalonate 3,5-bisphosphate; trans-Anhydromevalonate 5-phosphate

Related pathways
Glycolysis / Gluconeogenesis; Ubiquinone and other terpenoid-quinone biosynthesis; Cysteine and methionine metabolism
